Isopentenyl diphosphate biosynthesis via DXP pathway in Georgenia muralis

Class: Isoprenoid biosynthesis. Proteins placed by automatic annotation (unreviewed entries).

Sub-pathway: isopentenyl diphosphate from 1-deoxy-D-xylulose 5-phosphate
Step 1 of 6: 1-deoxy-D-xylulose-5-phosphate reductoisomerase (EC 1.1.1.267). Genes: dxr (EDD32_2347, A0A3N5A3C4)
  2-C-methyl-D-erythritol 4-phosphate + NADP(+) = 1-deoxy-D-xylulose 5-phosphate + NADPH + H(+) [RHEA:13717]
Step 2 of 6: 2-C-methyl-D-erythritol 4-phosphate cytidylyltransferase (EC 2.7.7.60). Genes: ispD (EDD32_0935, A0A3N4ZLD3)
  2-C-methyl-D-erythritol 4-phosphate + CTP + H(+) = 4-CDP-2-C-methyl-D-erythritol + diphosphate [RHEA:13429]
Step 3 of 6: 4-(cytidine 5'-diphospho)-2-C-methyl-D-erythritol kinase (EC 2.7.1.148). Genes: ispE (EDD32_0534, A0A3N4YY79)
  4-CDP-2-C-methyl-D-erythritol + ATP = 4-CDP-2-C-methyl-D-erythritol 2-phosphate + ADP + H(+) [RHEA:18437]
Step 4 of 6: 2-C-methyl-D-erythritol 2,4-cyclodiphosphate synthase (EC 4.6.1.12). Genes: ispF (EDD32_0934, A0A3N5A3X9)
  4-CDP-2-C-methyl-D-erythritol 2-phosphate = 2-C-methyl-D-erythritol 2,4-cyclic diphosphate + CMP [RHEA:23864]
Step 5 of 6: (E)-4-hydroxy-3-methylbut-2-enyl-diphosphate synthase (flavodoxin) (EC 1.17.7.3). Genes: ispG (EDD32_2349, A0A3N4Z684)
  (2E)-4-hydroxy-3-methylbut-2-enyl diphosphate + oxidized [flavodoxin] + H2O + 2 H(+) = 2-C-methyl-D-erythritol 2,4-cyclic diphosphate + reduced [flavodoxin] [RHEA:43604]
Step 6 of 6: 4-hydroxy-3-methylbut-2-enyl diphosphate reductase (EC 1.17.7.4). Genes: ispH (EDD32_0454, A0A3N5A2E4)
  isopentenyl diphosphate + 2 oxidized [2Fe-2S]-[ferredoxin] + H2O = (2E)-4-hydroxy-3-methylbut-2-enyl diphosphate + 2 reduced [2Fe-2S]-[ferredoxin] + 2 H(+) [RHEA:24488]
  dimethylallyl diphosphate + 2 oxidized [2Fe-2S]-[ferredoxin] + H2O = (2E)-4-hydroxy-3-methylbut-2-enyl diphosphate + 2 reduced [2Fe-2S]-[ferredoxin] + 2 H(+) [RHEA:24825]
